# One carbon pool by folate - Geobacillus genomosp. 3
KEGG pathway gjf00670
Organism: Geobacillus genomosp. 3 (Prokaryotes > Bacteria > Bacilli > Geobacillus)
Genes are placed on KEGG's reference pathway by orthology. The organism may not use every step.
Class: Metabolism > Metabolism of cofactors and vitamins

## C1-unit interconversion, prokaryotes (module M00140, partly present)
(1) Tetrahydrofolate <=> 5,10-Methylenetetrahydrofolate. 5,10-Methylenetetrahydrofolate + Glycine + H2O <=> Tetrahydrofolate + L-Serine (R00945, EC 2.1.2.1). Catalysed by glycine hydroxymethyltransferase: M493_17615.
(2) 5,10-Methylenetetrahydrofolate <=> 5,10-Methenyltetrahydrofolate. 5,10-Methylenetetrahydrofolate + NADP+ <=> 5,10-Methenyltetrahydrofolate + NADPH (R01220, EC 1.5.1.5). Catalysed by methylenetetrahydrofolate dehydrogenase (NADP+) / methenyltetrahydrofolate cyclohydrolase: M493_12435.
(3) 5,10-Methenyltetrahydrofolate <=> 10-Formyltetrahydrofolate. 5,10-Methenyltetrahydrofolate + H2O <=> 10-Formyltetrahydrofolate + H+ (R01655, EC 3.5.4.9). Catalysed by methylenetetrahydrofolate dehydrogenase (NADP+) / methenyltetrahydrofolate cyclohydrolase: M493_12435.
(4) 10-Formyltetrahydrofolate <=> Tetrahydrofolate. Reaction R00943. No gene is listed for this step.

## Further reactions
L-Cystathionine => L-Cysteine. L-Cystathionine + H2O <=> L-Cysteine + Ammonia + 2-Oxobutanoate (R01001, EC 4.4.1.1). Catalysed by cystathionine gamma-lyase / homocysteine desulfhydrase: M493_13170.
L-Methionine => S-Adenosyl-L-methionine. Orthophosphate + Diphosphate + S-Adenosyl-L-methionine <=> ATP + L-Methionine + H2O (R00177, EC 2.5.1.6). Catalysed by S-adenosylmethionine synthetase: M493_14740.
5-Methyltetrahydrofolate <=> Tetrahydrofolate. 5-Methyltetrahydrofolate + L-Homocysteine <=> Tetrahydrofolate + L-Methionine (R00946, EC 2.1.1.13). Catalysed by 5-methyltetrahydrofolate--homocysteine methyltransferase: M493_03710; methionine synthase / methylenetetrahydrofolate reductase (NADH): M493_03715.
Tetrahydrofolate <=> 5,10-Methylenetetrahydrofolate. [Protein]-S8-aminomethyldihydrolipoyllysine + Tetrahydrofolate <=> Dihydrolipoylprotein + 5,10-Methylenetetrahydrofolate + Ammonia (R04125, EC 2.1.2.10). Catalysed by glycine cleavage system T protein (aminomethyltransferase): M493_12590.
5,10-Methylenetetrahydrofolate <=> Dihydrofolate. dUMP + 5,10-Methylenetetrahydrofolate <=> Dihydrofolate + dTMP (R02101, EC 2.1.1.45). Catalysed by thymidylate synthase: M493_09175.
Dihydrofolate <=> Tetrahydrofolate. Tetrahydrofolate + NAD+ <=> Dihydrofolate + NADH + H+ (R00936, EC 1.5.1.3). Catalysed by dihydrofolate reductase: M493_09170.
Dihydrofolate <=> Tetrahydrofolate. Tetrahydrofolate + NADP+ <=> Dihydrofolate + NADPH + H+ (R00939, EC 1.5.1.3). Catalysed by dihydrofolate reductase: M493_09170.
5,10-Methylenetetrahydrofolate => 5-Methyltetrahydrofolate. 5-Methyltetrahydrofolate + NAD+ <=> 5,10-Methylenetetrahydrofolate + NADH + H+ (R07168, EC 1.5.1.54). Catalysed by methionine synthase / methylenetetrahydrofolate reductase (NADH): M493_03715.
5,10-Methenyltetrahydrofolate => Folinic acid. Folinic acid <=> 5,10-Methenyltetrahydrofolate + H2O (R02300, EC 2.1.2.10). Catalysed by glycine cleavage system T protein (aminomethyltransferase): M493_12590.
Folinic acid => 5,10-Methenyltetrahydrofolate. ATP + Folinic acid + H+ <=> ADP + Orthophosphate + 5,10-Methenyltetrahydrofolate (R02301, EC 6.3.3.2). Catalysed by 5-formyltetrahydrofolate cyclo-ligase: M493_12720.
5,10-Methenyltetrahydrofolate => Tetrahydrofolate. 5'-Phosphoribosylglycinamide + 5,10-Methenyltetrahydrofolate + H2O <=> 5'-Phosphoribosyl-N-formylglycinamide + Tetrahydrofolate (R04326, EC 2.1.2.2). Catalysed by phosphoribosylglycinamide formyltransferase 1: M493_01725.
10-Formyltetrahydrofolate => Tetrahydrofolate. 10-Formyltetrahydrofolate + H2O <=> Formate + Tetrahydrofolate (R00944, EC 3.5.1.10). Catalysed by formyltetrahydrofolate deformylase: M493_08890.
10-Formyltetrahydrofolate <=> Tetrahydrofolate. 10-Formyltetrahydrofolate + 5'-Phosphoribosylglycinamide <=> Tetrahydrofolate + 5'-Phosphoribosyl-N-formylglycinamide (R04325, EC 2.1.2.2). Catalysed by phosphoribosylglycinamide formyltransferase 1: M493_01725.
10-Formyltetrahydrofolate <=> Tetrahydrofolate. 10-Formyltetrahydrofolate + 1-(5'-Phosphoribosyl)-5-amino-4-imidazolecarboxamide <=> Tetrahydrofolate + 1-(5'-Phosphoribosyl)-5-formamido-4-imidazolecarboxamide (R04560, EC 2.1.2.3). Catalysed by phosphoribosylaminoimidazolecarboxamide formyltransferase / IMP cyclohydrolase: M493_01730.
Folate => Tetrahydrofolate. Tetrahydrofolate + 2 NAD+ <=> Folate + 2 NADH + 2 H+ (R00937, EC 1.5.1.3). Catalysed by dihydrofolate reductase: M493_09170.
Folate => Tetrahydrofolate. Tetrahydrofolate + 2 NADP+ <=> Folate + 2 NADPH + 2 H+ (R00940, EC 1.5.1.3). Catalysed by dihydrofolate reductase: M493_09170.
Folate <=> Dihydrofolate. Dihydrofolate + NAD+ <=> Folate + NADH + H+ (R02235, EC 1.5.1.3). Catalysed by dihydrofolate reductase: M493_09170.
Folate <=> Dihydrofolate. Dihydrofolate + NADP+ <=> Folate + NADPH + H+ (R02236, EC 1.5.1.3). Catalysed by dihydrofolate reductase: M493_09170.

## Other genes on the map
M493_12585: glycine dehydrogenase subunit 1 [K00282; EC 1.4.4.2]
M493_12580: glycine dehydrogenase subunit 2 [K00283; EC 1.4.4.2]
M493_05385: dihydrolipoamide dehydrogenase [K00382; EC 1.8.1.4]
M493_12335: dihydrolipoamide dehydrogenase [K00382; EC 1.8.1.4]
M493_15635: glycine cleavage system protein H [K02437]

## Modules complete in this genome
Tetrahydrofolate biosynthesis, GTP => THF (M00126)
Glycine cleavage system (M00621)
